Glycine biosynthesis in Pelagicoccus albus

Class: Amino-acid biosynthesis. Proteins placed by automatic annotation (unreviewed entries).

Sub-pathway: glycine from L-serine
Step 1 of 1: glycine hydroxymethyltransferase (EC 2.1.2.1). Genes: glyA (H5P27_00530, A0A7X1E6V9)
  (6R)-5,10-methylene-5,6,7,8-tetrahydrofolate + glycine + H2O = (6S)-5,6,7,8-tetrahydrofolate + L-serine [RHEA:15481]
